Inositol phosphate metabolism - Wolffia australiana
KEGG pathway wau00562
Organism: Wolffia australiana (Eukaryotes > Plants > Monocots > Alismatales)
Genes are placed on KEGG's reference pathway by orthology. The organism may not use every step.
Only part of this genome's gene assignments is listed here.
Class: Metabolism > Carbohydrate metabolism

## Reactions
* 1-Phosphatidyl-D-myo-inositol => 1-Phosphatidyl-1D-myo-inositol 4-phosphate. ATP + 1-Phosphatidyl-D-myo-inositol <=> ADP + 1-Phosphatidyl-1D-myo-inositol 4-phosphate (R03361, EC 2.7.1.67). Catalysed by phosphatidylinositol 4-kinase B: LOC144704163 (144704163).
* 1D-myo-Inositol 1,3,4-trisphosphate => D-myo-Inositol 3,4-bisphosphate. 1D-myo-Inositol 1,3,4-trisphosphate + H2O <=> D-myo-Inositol 3,4-bisphosphate + Orthophosphate (R03427, EC 3.1.3.57). Catalysed by 3'(2'), 5'-bisphosphate nucleotidase / inositol polyphosphate 1-phosphatase: LOC144716169 (144716169).
* 1D-myo-Inositol 3-phosphate => myo-Inositol. 1D-myo-Inositol 3-phosphate + H2O <=> myo-Inositol + Orthophosphate (R01187, EC 3.1.3.25). Catalysed by inositol-phosphate phosphatase / L-galactose 1-phosphate phosphatase: VTC4 (144702050).
* 1D-myo-Inositol 1,3,4-trisphosphate => 1D-myo-Inositol 1,3,4,6-tetrakisphosphate. ATP + 1D-myo-Inositol 1,3,4-trisphosphate <=> ADP + 1D-myo-Inositol 1,3,4,6-tetrakisphosphate (R03429, EC 2.7.1.159). Catalysed by inositol-1,3,4-trisphosphate 5/6-kinase / inositol-tetrakisphosphate 1-kinase: LOC144707358 (144707358), LOC144710417 (144710417), LOC144711976 (144711976).
* Inositol 1-phosphate => myo-Inositol. Inositol 1-phosphate + H2O <=> myo-Inositol + Orthophosphate (R01185, EC 3.1.3.25). Catalysed by inositol-phosphate phosphatase / L-galactose 1-phosphate phosphatase: VTC4.
* Glycerone phosphate => D-Glyceraldehyde 3-phosphate. D-Glyceraldehyde 3-phosphate <=> Glycerone phosphate (R01015, EC 5.3.1.1). Catalysed by triosephosphate isomerase (TIM): TPI (144706396), LOC144706397 (144706397).
* 1-Phosphatidyl-D-myo-inositol => 1-Phosphatidyl-1D-myo-inositol 3-phosphate. ATP + 1-Phosphatidyl-D-myo-inositol <=> ADP + 1-Phosphatidyl-1D-myo-inositol 3-phosphate (R03362, EC 2.7.1.137). Catalysed by phosphatidylinositol 3-kinase: VPS34 (144703168).
* 1-Phosphatidyl-1D-myo-inositol 4-phosphate => 1-Phosphatidyl-D-myo-inositol. 1-Phosphatidyl-1D-myo-inositol 4-phosphate + H2O <=> 1-Phosphatidyl-D-myo-inositol + Orthophosphate (R11680, EC 3.1.3.-). Catalysed by phosphatidylinositol 4-phosphatase: SAC8 (144706128), LOC144716988 (144716988).
* 1D-myo-Inositol 1,4-bisphosphate => myo-Inositol 4-phosphate. 1D-myo-Inositol 1,4-bisphosphate + H2O <=> myo-Inositol 4-phosphate + Orthophosphate (R03393, EC 3.1.3.57). Catalysed by 3'(2'), 5'-bisphosphate nucleotidase / inositol polyphosphate 1-phosphatase: LOC144716169.
* myo-Inositol 4-phosphate => myo-Inositol. myo-Inositol 4-phosphate + H2O <=> myo-Inositol + Orthophosphate (R01186, EC 3.1.3.25). Catalysed by inositol-phosphate phosphatase / L-galactose 1-phosphate phosphatase: VTC4.
* 1D-myo-Inositol 1,3,4,5-tetrakisphosphate => D-myo-Inositol 1,4,5-trisphosphate. 1D-myo-Inositol 1,3,4,5-tetrakisphosphate + H2O <=> D-myo-Inositol 1,4,5-trisphosphate + Orthophosphate (R03434, EC 3.1.3.62). Catalysed by multiple inositol-polyphosphate phosphatase / 2,3-bisphosphoglycerate 3-phosphatase: LOC144706312 (144706312).
* 1D-myo-Inositol 1,3,4-trisphosphate => 1D-myo-Inositol 1,3,4,5-tetrakisphosphate. ATP + 1D-myo-Inositol 1,3,4-trisphosphate <=> ADP + 1D-myo-Inositol 1,3,4,5-tetrakisphosphate (R03428, EC 2.7.1.159). Catalysed by inositol-1,3,4-trisphosphate 5/6-kinase / inositol-tetrakisphosphate 1-kinase: LOC144707358, LOC144710417, LOC144711976.
* 1D-myo-Inositol 3,4,5,6-tetrakisphosphate <=> 1D-myo-Inositol 1,3,4,5,6-pentakisphosphate. ATP + 1D-myo-Inositol 3,4,5,6-tetrakisphosphate <=> ADP + 1D-myo-Inositol 1,3,4,5,6-pentakisphosphate (R03479, EC 2.7.1.134). Catalysed by inositol-1,3,4-trisphosphate 5/6-kinase / inositol-tetrakisphosphate 1-kinase: LOC144707358, LOC144710417, LOC144711976.
* D-Glucose 6-phosphate <=> 1D-myo-Inositol 3-phosphate (R07324, EC 5.5.1.4). Catalysed by myo-inositol-1-phosphate synthase: LOC144704928 (144704928).
